# Arginine and proline metabolism - Companilactobacillus ginsenosidimutans
KEGG pathway lgn00330
Organism: Companilactobacillus ginsenosidimutans (Prokaryotes > Bacteria > Bacilli > Companilactobacillus)
Genes are placed on KEGG's reference pathway by orthology. The organism may not use every step.
Class: Metabolism > Amino acid metabolism

## Proline biosynthesis, glutamate => proline (module M00015, complete in this genome)
(1) L-Glutamate => L-Glutamyl 5-phosphate. ATP + L-Glutamate <=> ADP + L-Glutamyl 5-phosphate (R00239, EC 2.7.2.11). Catalysed by glutamate 5-kinase: ABM34_06890.
(2) L-Glutamyl 5-phosphate => L-Glutamate 5-semialdehyde. L-Glutamate 5-semialdehyde + Orthophosphate + NADP+ <=> L-Glutamyl 5-phosphate + NADPH + H+ (R03313, EC 1.2.1.41). Catalysed by glutamate-5-semialdehyde dehydrogenase: proA (ABM34_06895).
(3) L-Glutamate 5-semialdehyde <=> (S)-1-Pyrroline-5-carboxylate. L-Glutamate 5-semialdehyde <=> (S)-1-Pyrroline-5-carboxylate + H2O (R03314). Non-enzymatic.
(4) (S)-1-Pyrroline-5-carboxylate <=> L-Proline. L-Proline + NADP+ <=> (S)-1-Pyrroline-5-carboxylate + NADPH + H+ (R01251, EC 1.5.1.2). Catalysed by pyrroline-5-carboxylate reductase: ABM34_09455.

## Further reactions
(S)-1-Pyrroline-5-carboxylate <=> L-Proline. L-Proline + NAD+ <=> (S)-1-Pyrroline-5-carboxylate + NADH + H+ (R01248, EC 1.5.1.2). Catalysed by pyrroline-5-carboxylate reductase: ABM34_09455.
L-Ornithine => Putrescine. L-Ornithine <=> Putrescine + CO2 (R00670, EC 4.1.1.17). Catalysed by ornithine decarboxylase: ABM34_12660.
4-Guanidinobutanamide => 4-Guanidinobutanoate. 4-Guanidinobutanamide + H2O <=> 4-Guanidinobutanoate + Ammonia (R03180, EC 3.5.1.4). Catalysed by amidase: ABM34_06705.
L-1-Pyrroline-3-hydroxy-5-carboxylate => Hydroxyproline. Hydroxyproline + NAD+ <=> L-1-Pyrroline-3-hydroxy-5-carboxylate + NADH + H+ (R03291, EC 1.5.1.2). Catalysed by pyrroline-5-carboxylate reductase: ABM34_09455.
L-1-Pyrroline-3-hydroxy-5-carboxylate => Hydroxyproline. Hydroxyproline + NADP+ <=> L-1-Pyrroline-3-hydroxy-5-carboxylate + NADPH + H+ (R03293, EC 1.5.1.2). Catalysed by pyrroline-5-carboxylate reductase: ABM34_09455.
Peptide => L-Proline. Peptide + H2O <=> L-Proline + Peptide (R00135, EC 3.4.11.5). Catalysed by proline iminopeptidase: ABM34_08255, ABM34_07830.

## Modules complete in this genome
Proline biosynthesis, glutamate => proline (M00015)
